MapMan bin: Protein modification > phosphorylation > CMGC protein kinase superfamily > protein kinase (STN)
Species: Triticum dicoccoides
Database: MapMan bin assignment (PLAZA 5.0)
Identifier: 18.4.3.8
Parent bin: Protein modification > phosphorylation > CMGC protein kinase superfamily

Genes assigned to this bin (4):
LOC119348694, LOC119289796, TRIDC1BG062180, LOC119283929
